Organism: Chenopodium quinoa. Proteins placed by automatic annotation (unreviewed entries).

Sub-pathway: protein N(6)-(lipoyl)lysine from octanoyl-[acyl-carrier-protein]
Step 2 of 2: lipoyl synthase (EC 2.8.1.8). Genes: LIP1P (A0A803KNX5), LIP1 (A0A803LLB0)
  [[Fe-S] cluster scaffold protein carrying a second [4Fe-4S](2+) cluster] + N(6)-octanoyl-L-lysyl-[protein] + 2 oxidized [2Fe-2S]-[ferredoxin] + 2 S-adenosyl-L-methionine + 4 H(+) = [[Fe-S] cluster scaffold protein] + N(6)-[(R)-dihydrolipoyl]-L-lysyl-[protein] + 4 Fe(3+) + 2 hydrogen sulfide + 2 5'-deoxyadenosine + 2 L-methionine + 2 reduced [2Fe-2S]-[ferredoxin] [RHEA:16585]

Not placed at a step:
Other members. Genes: LOC110700699 (A0A803L9I7), AUR62021564 (A0A803M0T2), AUR62023962 (A0A803M689), AUR62024019 (A0A803M6E6), LOC110731798 (A0A803MLE4)

Pathway: protein lipoylation via endogenous pathway (protein modification) in Chenopodium quinoa.
